One subsystem of EMBL GEMs Demequina lutea NBRC 106155, a genome-scale metabolic model of Demequina lutea NBRC 106155: 77 reactions and 29 genes.
The model file names no subsystems; reactions are grouped by the subsystem or pathway that their identifiers have in BiGG, VMH, KEGG or MetaCyc, so a group may be only a fragment of its pathway.

1. 1,2 diacylglycerol transport via flipping (periplasm to cytoplasm, n-C12:0)
   1,2-Diacyl-sn-glycerol (didodecanoyl, n-C12:0) [periplasm] -> 1,2-Diacyl-sn-glycerol (didodecanoyl, n-C12:0) [cytosol]

2. 1,2 diacylglycerol transport via flipping (periplasm to cytoplasm, n-C14:0)
   1,2-Diacyl-sn-glycerol (ditetradecanoyl, n-C14:0) [periplasm] -> 1,2-Diacyl-sn-glycerol (ditetradecanoyl, n-C14:0) [cytosol]

3. 1,2 diacylglycerol transport via flipping (periplasm to cytoplasm, n-C14:1)
   1,2-Diacyl-sn-glycerol (ditetradec-7-enoyl, n-C14:1) [periplasm] -> 1,2-Diacyl-sn-glycerol (ditetradec-7-enoyl, n-C14:1) [cytosol]

4. 1,2 diacylglycerol transport via flipping (periplasm to cytoplasm, n-C16:0)
   1,2-Diacyl-sn-glycerol (dihexadecanoyl, n-C16:0) [periplasm] -> 1,2-Diacyl-sn-glycerol (dihexadecanoyl, n-C16:0) [cytosol]

5. 1,2 diacylglycerol transport via flipping (periplasm to cytoplasm, n-C16:1)
   1,2-Diacyl-sn-glycerol (dihexadec-9-enoyl, n-C16:1) [periplasm] -> 1,2-Diacyl-sn-glycerol (dihexadec-9-enoyl, n-C16:1) [cytosol]

6. 1,2 diacylglycerol transport via flipping (periplasm to cytoplasm, n-C18:0)
   1,2-Diacyl-sn-glycerol (dioctadecanoyl, n-C18:0) [periplasm] -> 1,2-Diacyl-sn-glycerol (dioctadecanoyl, n-C18:0) [cytosol]

7. 1,2 diacylglycerol transport via flipping (periplasm to cytoplasm, n-C18:1)
   1,2-Diacyl-sn-glycerol (dioctadec-11-enoyl, n-C18:1) [periplasm] -> 1,2-Diacyl-sn-glycerol (dioctadec-11-enoyl, n-C18:1) [cytosol]

8. 2-Acyl-sn-glycero-3-phosphoethanolamine (n-C12:0) transporter via facilitated diffusion (periplasm)
   2-Acyl-sn-glycero-3-phosphoethanolamine (n-C12:0) [periplasm] -> 2-Acyl-sn-glycero-3-phosphoethanolamine (n-C12:0) [cytosol]

9. 2-Acyl-sn-glycero-3-phosphoethanolamine (n-C14:0) transporter via facilitated diffusion (periplasm)
   2-Acyl-sn-glycero-3-phosphoethanolamine (n-C14:0) [periplasm] -> 2-Acyl-sn-glycero-3-phosphoethanolamine (n-C14:0) [cytosol]

10. 2-Acyl-sn-glycero-3-phosphoethanolamine (n-C14:1) transporter via facilitated diffusion (periplasm)
   2-Acyl-sn-glycero-3-phosphoethanolamine (n-C14:1) [periplasm] -> 2-Acyl-sn-glycero-3-phosphoethanolamine (n-C14:1) [cytosol]

11. 2-Acyl-sn-glycero-3-phosphoethanolamine (n-C16:0) transporter via facilitated diffusion (periplasm)
   2-Acyl-sn-glycero-3-phosphoethanolamine (n-C16:0) [periplasm] -> 2-Acyl-sn-glycero-3-phosphoethanolamine (n-C16:0) [cytosol]

12. 2-Acyl-sn-glycero-3-phosphoethanolamine (n-C16:1) transporter via facilitated diffusion (periplasm)
   2-Acyl-sn-glycero-3-phosphoethanolamine (n-C16:1) [periplasm] -> 2-Acyl-sn-glycero-3-phosphoethanolamine (n-C16:1) [cytosol]

13. 2-Acyl-sn-glycero-3-phosphoethanolamine (n-C18:0) transporter via facilitated diffusion (periplasm)
   2-Acyl-sn-glycero-3-phosphoethanolamine (n-C18:0) [periplasm] -> 2-Acyl-sn-glycero-3-phosphoethanolamine (n-C18:0) [cytosol]

14. 2-Acyl-sn-glycero-3-phosphoethanolamine (n-C18:1) transporter via facilitated diffusion (periplasm)
   2-Acyl-sn-glycero-3-phosphoethanolamine (n-C18:1) [periplasm] -> 2-Acyl-sn-glycero-3-phosphoethanolamine (n-C18:1) [cytosol]

15. 2-Acyl-sn-glycero-3-phosphoglycerol (n-C14:1) transporter via facilitated diffusion (periplasm)
   2-Acyl-sn-glycero-3-phosphoglycerol (n-C14:1) [periplasm] -> 2-Acyl-sn-glycero-3-phosphoglycerol (n-C14:1) [cytosol]

16. 2-Acyl-sn-glycero-3-phosphoglycerol (n-C16:1) transporter via facilitated diffusion (periplasm)
   2-Acyl-sn-glycero-3-phosphoglycerol (n-C16:1) [periplasm] -> 2-Acyl-sn-glycero-3-phosphoglycerol (n-C16:1) [cytosol]

17. 2DHGLCNkt tpp
   H+ [periplasm] + 2-Dehydro-D-gluconate [periplasm] -> H+ [cytosol] + 2-Dehydro-D-gluconate [cytosol]

18. 4 hydroxyphenylacetate transport in via proton symport periplasm
   H+ [periplasm] + 4-Hydroxyphenylacetate [periplasm] -> H+ [cytosol] + 4-Hydroxyphenylacetate [cytosol]
   Genes: WP_062074803.1 or WP_062076208.1

19. Adenine transport via proton symport (reversible) (periplasm)
   Adenine [periplasm] + H+ [periplasm] <-> Adenine [cytosol] + H+ [cytosol]
   Genes: WP_062074623.1

20. D-alanyl-D-alanine (DalaDala) transport via ABC system (periplasm)
   ATP [cytosol] + H2O [cytosol] + D-Alanyl-D-alanine [periplasm] -> ADP [cytosol] + D-Alanyl-D-alanine [cytosol] + H+ [cytosol] + Phosphate [cytosol]

21. Arsenite transporter via sodium antiport (periplasm)
   Arsenite [cytosol] + Sodium [periplasm] -> Sodium [cytosol] + Arsenite [periplasm]
   Genes: WP_062074519.1

22. Calcium transport via ABC system (periplasm), EC 3.6.3.8
   ATP [cytosol] + H2O [cytosol] + Calcium [periplasm] -> ADP [cytosol] + Calcium [cytosol] + H+ [cytosol] + Phosphate [cytosol]
   Genes: WP_083971624.1

23. D-alanine transport in via proton symport (periplasm)
   D-Alanine [periplasm] + H+ [periplasm] -> D-Alanine [cytosol] + H+ [cytosol]

24. Ethanol reversible transport via diffusion (periplasm)
   Ethanol [periplasm] <-> Ethanol [cytosol]
   Genes: none (spontaneous)

25. Iron (II) transport via ABC system (GTP) (periplasm)
   GTP [cytosol] + H2O [cytosol] + Fe2+ [periplasm] -> Fe2+ [cytosol] + GDP [cytosol] + H+ [cytosol] + Phosphate [cytosol]
   Genes: WP_062075317.1

26. Iron (III) transport via ABC system (GTP) (periplasm)
   GTP [cytosol] + H2O [cytosol] + Fe3+ [periplasm] -> Fe3+ [cytosol] + GDP [cytosol] + H+ [cytosol] + Phosphate [cytosol]
   Genes: WP_062075317.1

27. Sn-glycerol-3-phosphoethanolamine transport via ABC system (periplasm)
   ATP [cytosol] + H2O [cytosol] + Sn-Glycero-3-phosphoethanolamine [periplasm] -> ADP [cytosol] + Sn-Glycero-3-phosphoethanolamine [cytosol] + H+ [cytosol] + Phosphate [cytosol]
   Genes: WP_062074256.1 and WP_062074426.1 and WP_062075213.1 and WP_062075690.1

28. Sn-glycerol-3-phosphoglycerol transport via ABC system (periplasm)
   ATP [cytosol] + H2O [cytosol] + Glycerophosphoglycerol [periplasm] -> ADP [cytosol] + Glycerophosphoglycerol [cytosol] + H+ [cytosol] + Phosphate [cytosol]
   Genes: WP_062074256.1 and WP_062074426.1 and WP_062075213.1 and WP_062075690.1

29. D-galactarte transport via proton symport, reversible (periplasm)
   D-Galactarate [periplasm] + H+ [periplasm] <-> D-Galactarate [cytosol] + H+ [cytosol]
   Genes: WP_062074808.1

30. D-galactose transport in via proton symport (periplasm)
   D-Galactose [periplasm] + H+ [periplasm] -> D-Galactose [cytosol] + H+ [cytosol]
   Genes: WP_062075580.1

31. D-glucose transport in via proton symport (periplasm)
   D-Glucose [periplasm] + H+ [periplasm] -> D-Glucose [cytosol] + H+ [cytosol]
   Genes: WP_062075580.1

32. Sn-Glycerol 3-phosphate transport via ABC system (periplasm), EC 3.6.3.20
   ATP [cytosol] + H2O [cytosol] + Glycerol 3-phosphate [periplasm] -> ADP [cytosol] + Glycerol 3-phosphate [cytosol] + H+ [cytosol] + Phosphate [cytosol]
   Genes: WP_062074256.1 and WP_062074426.1 and WP_062075213.1 and WP_062075690.1

33. Glycerol transport via channel (periplasm)
   Glycerol [cytosol] <-> Glycerol [periplasm]
   Genes: none (spontaneous)

34. H2O transport via diffusion (periplasm)
   H2O [periplasm] <-> H2O [cytosol]
   Genes: WP_062074516.1 (can also be spontaneous)

35. Hexanoate transport via proton symport, reversible (periplasm)
   H+ [periplasm] + Hexanoate (n-C6:0) [periplasm] <-> H+ [cytosol] + Hexanoate (n-C6:0) [cytosol]

36. Lactose transport via proton aniport (periplasm)
   Lactose [cytosol] + H+ [periplasm] -> H+ [cytosol] + Lactose [periplasm]
   Genes: WP_062076035.1

37. L-lysine transport out via proton antiport (cytoplasm to periplasm)
   L-Lysine [cytosol] + H+ [periplasm] -> H+ [cytosol] + L-Lysine [periplasm]
   Genes: WP_062074559.1

38. Ammonium transport out via K+ antiport (periplasm)
   Potassium [cytosol] + Ammonium [periplasm] -> Ammonium [cytosol] + Potassium [periplasm]
   Genes: WP_083971665.1

39. Phosphatidate transport via ABC system (n-C12:0, periplasm)
   ATP [cytosol] + H2O [cytosol] + 1,2-didodecanoyl-sn-glycerol 3-phosphate [cytosol] -> ADP [cytosol] + H+ [cytosol] + Phosphate [cytosol] + 1,2-didodecanoyl-sn-glycerol 3-phosphate [periplasm]
   Genes: WP_062074057.1

40. Phosphatidate transport via ABC system (n-C14:0, periplasm)
   ATP [cytosol] + H2O [cytosol] + 1,2-ditetradecanoyl-sn-glycerol 3-phosphate [cytosol] -> ADP [cytosol] + H+ [cytosol] + Phosphate [cytosol] + 1,2-ditetradecanoyl-sn-glycerol 3-phosphate [periplasm]
   Genes: WP_062074057.1

41. Phosphatidate transport via ABC system (n-C14:1, periplasm)
   ATP [cytosol] + H2O [cytosol] + 1,2-ditetradec-7-enoyl-sn-glycerol 3-phosphate [cytosol] -> ADP [cytosol] + H+ [cytosol] + Phosphate [cytosol] + 1,2-ditetradec-7-enoyl-sn-glycerol 3-phosphate [periplasm]
   Genes: WP_062074057.1

42. Phosphatidate transport via ABC system (n-C16:0, periplasm)
   ATP [cytosol] + H2O [cytosol] + 1,2-dihexadecanoyl-sn-glycerol 3-phosphate [cytosol] -> ADP [cytosol] + H+ [cytosol] + Phosphate [cytosol] + 1,2-dihexadecanoyl-sn-glycerol 3-phosphate [periplasm]
   Genes: WP_062074057.1

43. Phosphatidate transport via ABC system (n-C16:1, periplasm)
   ATP [cytosol] + H2O [cytosol] + 1,2-dihexadec-9-enoyl-sn-glycerol 3-phosphate [cytosol] -> ADP [cytosol] + H+ [cytosol] + Phosphate [cytosol] + 1,2-dihexadec-9-enoyl-sn-glycerol 3-phosphate [periplasm]
   Genes: WP_062074057.1

44. Phosphatidate transport via ABC system (n-C18:0, periplasm)
   ATP [cytosol] + H2O [cytosol] + 1,2-dioctadecanoyl-sn-glycerol 3-phosphate [cytosol] -> ADP [cytosol] + H+ [cytosol] + Phosphate [cytosol] + 1,2-dioctadecanoyl-sn-glycerol 3-phosphate [periplasm]
   Genes: WP_062074057.1

45. Phosphatidate transport via ABC system (n-C18:1, periplasm)
   ATP [cytosol] + H2O [cytosol] + 1,2-dioctadec-11-enoyl-sn-glycerol 3-phosphate [cytosol] -> ADP [cytosol] + H+ [cytosol] + Phosphate [cytosol] + 1,2-dioctadec-11-enoyl-sn-glycerol 3-phosphate [periplasm]
   Genes: WP_062074057.1

46. Phosphatidylethanolamine transport via ABC system (n-C12:0, periplasm)
   ATP [cytosol] + H2O [cytosol] + Phosphatidylethanolamine (didodecanoyl, n-C12:0) [cytosol] -> ADP [cytosol] + H+ [cytosol] + Phosphate [cytosol] + Phosphatidylethanolamine (didodecanoyl, n-C12:0) [periplasm]
   Genes: WP_062074057.1 or WP_062076043.1

47. Phosphatidylethanolamine transport via ABC system (n-C14:0, periplasm)
   ATP [cytosol] + H2O [cytosol] + Phosphatidylethanolamine (ditetradecanoyl, n-C14:0) [cytosol] -> ADP [cytosol] + H+ [cytosol] + Phosphate [cytosol] + Phosphatidylethanolamine (ditetradecanoyl, n-C14:0) [periplasm]
   Genes: WP_062074057.1

48. Phosphatidylethanolamine transport via ABC system (n-C14:1, periplasm)
   ATP [cytosol] + H2O [cytosol] + Phosphatidylethanolamine (ditetradec-7-enoyl, n-C14:1) [cytosol] -> ADP [cytosol] + H+ [cytosol] + Phosphate [cytosol] + Phosphatidylethanolamine (ditetradec-7-enoyl, n-C14:1) [periplasm]
   Genes: WP_062074057.1

49. Phosphatidylethanolamine transport via ABC system (n-C16:0, periplasm)
   ATP [cytosol] + H2O [cytosol] + Phosphatidylethanolamine (dihexadecanoyl, n-C16:0) [cytosol] -> ADP [cytosol] + H+ [cytosol] + Phosphate [cytosol] + Phosphatidylethanolamine (dihexadecanoyl, n-C16:0) [periplasm]
   Genes: WP_062074057.1 or WP_062076043.1

50. Phosphatidylethanolamine transport via ABC system (n-C16:1, periplasm)
   ATP [cytosol] + H2O [cytosol] + Phosphatidylethanolamine (dihexadec-9enoyl, n-C16:1) [cytosol] -> ADP [cytosol] + H+ [cytosol] + Phosphate [cytosol] + Phosphatidylethanolamine (dihexadec-9enoyl, n-C16:1) [periplasm]
   Genes: WP_062074057.1 or WP_062076043.1

51. Phosphatidylethanolamine transport via ABC system (n-C18:0, periplasm)
   ATP [cytosol] + H2O [cytosol] + Phosphatidylethanolamine (dioctadecanoyl, n-C18:0) [cytosol] -> ADP [cytosol] + H+ [cytosol] + Phosphate [cytosol] + Phosphatidylethanolamine (dioctadecanoyl, n-C18:0) [periplasm]
   Genes: WP_062074057.1 or WP_062076043.1

52. Phosphatidylethanolamine transport via ABC system (n-C18:1, periplasm)
   ATP [cytosol] + H2O [cytosol] + Phosphatidylethanolamine (dioctadec-11-enoyl, n-C18:1) [cytosol] -> ADP [cytosol] + H+ [cytosol] + Phosphate [cytosol] + Phosphatidylethanolamine (dioctadec-11-enoyl, n-C18:1) [periplasm]
   Genes: WP_062074057.1 or WP_062076043.1

53. Phosphatidylglycerol transport via ABC system (n-C14:1, periplasm)
   ATP [cytosol] + H2O [cytosol] + Phosphatidylglycerol (ditetradec-7-enoyl, n-C14:1) [cytosol] -> ADP [cytosol] + H+ [cytosol] + Phosphate [cytosol] + Phosphatidylglycerol (ditetradec-7-enoyl, n-C14:1) [periplasm]
   Genes: WP_062074057.1

54. Phosphatidylglycerol transport via ABC system (n-C16:0, periplasm)
   ATP [cytosol] + H2O [cytosol] + Phosphatidylglycerol (dihexadecanoyl, n-C16:0) [cytosol] -> ADP [cytosol] + H+ [cytosol] + Phosphate [cytosol] + Phosphatidylglycerol (dihexadecanoyl, n-C16:0) [periplasm]
   Genes: WP_062074057.1

55. Phosphatidylglycerol transport via ABC system (n-C16:1, periplasm)
   ATP [cytosol] + H2O [cytosol] + Phosphatidylglycerol (dihexadec-9-enoyl, n-C16:1) [cytosol] -> ADP [cytosol] + H+ [cytosol] + Phosphate [cytosol] + Phosphatidylglycerol (dihexadec-9-enoyl, n-C16:1) [periplasm]
   Genes: WP_062074057.1

56. Phosphatidylglycerophosphate transport via ABC system (n-C16:0, periplasm)
   ATP [cytosol] + H2O [cytosol] + Phosphatidylglycerophosphate (dihexadecanoyl, n-C16:0) [cytosol] -> ADP [cytosol] + H+ [cytosol] + Phosphate [cytosol] + Phosphatidylglycerophosphate (dihexadecanoyl, n-C16:0) [periplasm]
   Genes: WP_062074057.1 or WP_062076043.1

57. Phosphatidylglycerophosphate transport via ABC system (n-C18:0, periplasm)
   ATP [cytosol] + H2O [cytosol] + Phosphatidylglycerophosphate (dioctadecanoyl, n-C18:0) [cytosol] -> ADP [cytosol] + H+ [cytosol] + Phosphate [cytosol] + Phosphatidylglycerophosphate (dioctadecanoyl, n-C18:0) [periplasm]
   Genes: WP_062074057.1 or WP_062076043.1

58. Protoheme transport via ABC system (periplasm), EC 3.6.3.41
   ATP [cytosol] + H2O [cytosol] + Protoheme [cytosol] -> ADP [cytosol] + H+ [cytosol] + Phosphate [cytosol] + Protoheme [periplasm]

59. Inorganic diphosphatase (one proton translocation) (periplasm), EC 3.6.1.1
   H2O [cytosol] + Diphosphate [cytosol] -> 2 Phosphate [cytosol] + H+ [periplasm]
   Genes: WP_062074732.1

60. Putrescine transport via ABC system (periplasm), EC 3.6.3.31
   ATP [cytosol] + H2O [cytosol] + Putrescine [periplasm] -> ADP [cytosol] + H+ [cytosol] + Phosphate [cytosol] + Putrescine [cytosol]
   Genes: WP_062075690.1

61. D-ribose transport via ABC system (periplasm), EC 3.6.3.17
   ATP [cytosol] + H2O [cytosol] + D-Ribose [periplasm] -> ADP [cytosol] + H+ [cytosol] + Phosphate [cytosol] + D-Ribose [cytosol]
   Genes: WP_062074788.1

62. Salmochelin S4 transport via ABC system periplasm
   ATP [cytosol] + H2O [cytosol] + Salmochelin-S4 [cytosol] -> ADP [cytosol] + H+ [cytosol] + Phosphate [cytosol] + Salmochelin-S4 [periplasm]
   Genes: WP_062076062.1

63. Uracil transport in via proton symport (periplasm)
   H+ [periplasm] + Uracil [periplasm] -> H+ [cytosol] + Uracil [cytosol]
   Genes: WP_062074817.1

64. L-arabinose transport via proton symport (periplasm)
   L-Arabinose [periplasm] + H+ [periplasm] <-> L-Arabinose [cytosol] + H+ [cytosol]
   Genes: WP_062075580.1

65. L-arabinose transport via proton antiport (periplasm)
   L-Arabinose [cytosol] + H+ [periplasm] -> H+ [cytosol] + L-Arabinose [periplasm]
   Genes: WP_062076035.1

66. Arginine/agmatine antiport (periplasm)
   Agmatine [cytosol] + L-Arginine [periplasm] <-> L-Arginine [cytosol] + Agmatine [periplasm]
   Genes: WP_083971645.1

67. L-arginine transport out via proton antiport (cytoplasm to periplasm)
   L-Arginine [cytosol] + H+ [periplasm] -> H+ [cytosol] + L-Arginine [periplasm]
   Genes: WP_062074559.1

68. Arsenate reversible transport via symport (periplasm)
   H+ [periplasm] + Arsenate [periplasm] <-> Arsenate [cytosol] + H+ [cytosol]

69. Arsenate transporter via sodium antiport (periplasm)
   Arsenate [cytosol] + Sodium [periplasm] -> Sodium [cytosol] + Arsenate [periplasm]
   Genes: WP_062074519.1

70. D-arabinose transport via proton symport (periplasm)
   H+ [periplasm] + D Arabinose [periplasm] -> H+ [cytosol] + D Arabinose [cytosol]
   Genes: WP_062075580.1

71. D-arabinose transport via proton antiport (periplasm)
   H+ [periplasm] + D Arabinose [cytosol] -> H+ [cytosol] + D Arabinose [periplasm]
   Genes: WP_062074824.1 or WP_062076035.1

72. Glutathione export via ABC system (cytoplasm to periplasm)
   ATP [cytosol] + Reduced glutathione [cytosol] + H2O [cytosol] -> ADP [cytosol] + H+ [cytosol] + Phosphate [cytosol] + Reduced glutathione [periplasm]
   Genes: WP_062074057.1

73. Reduced glutathione via ABC system (periplasm)
   ATP [cytosol] + H2O [cytosol] + Reduced glutathione [periplasm] -> ADP [cytosol] + Reduced glutathione [cytosol] + H+ [cytosol] + Phosphate [cytosol]
   Genes: WP_062074138.1 and WP_062074139.1 and WP_062074759.1 and WP_062074761.1

74. Melibiose transport in via symport (periplasm)
   H+ [periplasm] + Melibiose [periplasm] -> H+ [cytosol] + Melibiose [cytosol]

75. Melibiose transport in via antiport (periplasm)
   Melibiose [cytosol] + H+ [periplasm] -> H+ [cytosol] + Melibiose [periplasm]
   Genes: WP_062076035.1

76. L-threonine efflux transport via proton antiport (periplasm)
   L-Threonine [cytosol] + H+ [periplasm] -> H+ [cytosol] + L-Threonine [periplasm]
   Genes: WP_062074939.1

77. L-threonine reversible transport via proton symport (periplasm)
   H+ [periplasm] + L-Threonine [periplasm] <-> H+ [cytosol] + L-Threonine [cytosol]

Genes: WP_062074803.1, WP_062076208.1, WP_062074623.1, WP_062075580.1, WP_062076035.1, WP_083971645.1, WP_062074559.1, WP_062074519.1, WP_083971624.1, WP_062074824.1, WP_062075317.1, WP_062074256.1, WP_062074426.1, WP_062075213.1, WP_062075690.1, WP_062074808.1, WP_062074057.1, WP_062074138.1, WP_062074139.1, WP_062074759.1, WP_062074761.1, WP_062074516.1, WP_083971665.1, WP_062076043.1, WP_062074732.1, WP_062074788.1, WP_062076062.1, WP_062074939.1, WP_062074817.1

Subsystem: Transport, Inner Membrane